Protein biosynthesis > ribosome biogenesis > small ribosomal subunit (SSU) > SSU proteome
Glycine max, MapMan bin assignment (PLAZA 5.0)

Identifier: 17.1.3.1
Parent bin: Protein biosynthesis > ribosome biogenesis > small ribosomal subunit (SSU)
Child terms with annotated genes: Protein biosynthesis > ribosome biogenesis > small ribosomal subunit (SSU) > SSU proteome > component RPSa (4); Protein biosynthesis > ribosome biogenesis > small ribosomal subunit (SSU) > SSU proteome > component RPS9 (4); Protein biosynthesis > ribosome biogenesis > small ribosomal subunit (SSU) > SSU proteome > component RPS10 (4); Protein biosynthesis > ribosome biogenesis > small ribosomal subunit (SSU) > SSU proteome > component RPS11 (5); Protein biosynthesis > ribosome biogenesis > small ribosomal subunit (SSU) > SSU proteome > component RPS12 (5); Protein biosynthesis > ribosome biogenesis > small ribosomal subunit (SSU) > SSU proteome > component RPS13 (4); Protein biosynthesis > ribosome biogenesis > small ribosomal subunit (SSU) > SSU proteome > component RPS14 (6); Protein biosynthesis > ribosome biogenesis > small ribosomal subunit (SSU) > SSU proteome > component RPS15 (4); Protein biosynthesis > ribosome biogenesis > small ribosomal subunit (SSU) > SSU proteome > component RPS15a (8); Protein biosynthesis > ribosome biogenesis > small ribosomal subunit (SSU) > SSU proteome > component RPS16 (4); Protein biosynthesis > ribosome biogenesis > small ribosomal subunit (SSU) > SSU proteome > component RPS17 (4); Protein biosynthesis > ribosome biogenesis > small ribosomal subunit (SSU) > SSU proteome > component RPS2 (5); Protein biosynthesis > ribosome biogenesis > small ribosomal subunit (SSU) > SSU proteome > component RPS18 (5); Protein biosynthesis > ribosome biogenesis > small ribosomal subunit (SSU) > SSU proteome > component RPS19 (4); Protein biosynthesis > ribosome biogenesis > small ribosomal subunit (SSU) > SSU proteome > component RPS20 (8); Protein biosynthesis > ribosome biogenesis > small ribosomal subunit (SSU) > SSU proteome > component RPS21 (3); Protein biosynthesis > ribosome biogenesis > small ribosomal subunit (SSU) > SSU proteome > component RPS23 (6); Protein biosynthesis > ribosome biogenesis > small ribosomal subunit (SSU) > SSU proteome > component RPS24 (6); Protein biosynthesis > ribosome biogenesis > small ribosomal subunit (SSU) > SSU proteome > component RPS25 (4); Protein biosynthesis > ribosome biogenesis > small ribosomal subunit (SSU) > SSU proteome > component RPS26 (6); Protein biosynthesis > ribosome biogenesis > small ribosomal subunit (SSU) > SSU proteome > component RPS27 (5); Protein biosynthesis > ribosome biogenesis > small ribosomal subunit (SSU) > SSU proteome > component RPS27a (4); Protein biosynthesis > ribosome biogenesis > small ribosomal subunit (SSU) > SSU proteome > component RPS3 (6); Protein biosynthesis > ribosome biogenesis > small ribosomal subunit (SSU) > SSU proteome > component RPS28 (5); Protein biosynthesis > ribosome biogenesis > small ribosomal subunit (SSU) > SSU proteome > component RPS29 (4); Protein biosynthesis > ribosome biogenesis > small ribosomal subunit (SSU) > SSU proteome > component RPS30 (4); Protein biosynthesis > ribosome biogenesis > small ribosomal subunit (SSU) > SSU proteome > associated component RACK1 (3); Protein biosynthesis > ribosome biogenesis > small ribosomal subunit (SSU) > SSU proteome > component RPS3a (5); Protein biosynthesis > ribosome biogenesis > small ribosomal subunit (SSU) > SSU proteome > component RPS4 (6); Protein biosynthesis > ribosome biogenesis > small ribosomal subunit (SSU) > SSU proteome > component RPS5 (4); Protein biosynthesis > ribosome biogenesis > small ribosomal subunit (SSU) > SSU proteome > component RPS6 (7); Protein biosynthesis > ribosome biogenesis > small ribosomal subunit (SSU) > SSU proteome > component RPS7 (6); Protein biosynthesis > ribosome biogenesis > small ribosomal subunit (SSU) > SSU proteome > component RPS8 (6)

Protein biosynthesis > ribosome biogenesis > small ribosomal subunit (SSU) > SSU proteome > component RPSa (4):
LOC548014, LOC100805318, LOC100818292, LOC100786575

Protein biosynthesis > ribosome biogenesis > small ribosomal subunit (SSU) > SSU proteome > component RPS9 (4):
LOC100305663, LOC100790098, LOC100807649, LOC100810569

Protein biosynthesis > ribosome biogenesis > small ribosomal subunit (SSU) > SSU proteome > component RPS10 (4):
- LOC100797787 (uncharacterized LOC100797787)
- LOC100500445 (plectin/S10 domain-containing protein)
- LOC100803556 (40S ribosomal protein S10-1)
- LOC100499910 (plectin/S10 domain-containing protein)

Protein biosynthesis > ribosome biogenesis > small ribosomal subunit (SSU) > SSU proteome > component RPS11 (5):
LOC100500094, LOC100500186, RPS11, Glyma.01G104900, LOC100784140

Protein biosynthesis > ribosome biogenesis > small ribosomal subunit (SSU) > SSU proteome > component RPS12 (5):
LOC100800815 LOC100305687 LOC100500093 LOC100499723 LOC100786733

Protein biosynthesis > ribosome biogenesis > small ribosomal subunit (SSU) > SSU proteome > component RPS13 (4):
LOC100781750 LOC100782821 LOC100790163 RPS13

Protein biosynthesis > ribosome biogenesis > small ribosomal subunit (SSU) > SSU proteome > component RPS14 (6):
- LOC100306566 (uncharacterized LOC100306566)
- LOC100499665 (uncharacterized LOC100499665)
- LOC100780604 (40S ribosomal protein S14)
- LOC100785807 (40S ribosomal protein S14)
- LOC100786325 (40S ribosomal protein S14)
- LOC100787077 (40S ribosomal protein S14)

Protein biosynthesis > ribosome biogenesis > small ribosomal subunit (SSU) > SSU proteome > component RPS15 (4):
- LOC100499657 (40S ribosomal protein S15)
- LOC100499781 (uncharacterized LOC100499781)
- LOC100777379 (40S ribosomal protein S15-4)
- LOC100801408 (40S ribosomal protein S15-4)

Protein biosynthesis > ribosome biogenesis > small ribosomal subunit (SSU) > SSU proteome > component RPS15a (8):
LOC100305645, LOC100306361, LOC100527843, LOC100792186, LOC100798674, LOC100799973, LOC100806820, LOC100814599

Protein biosynthesis > ribosome biogenesis > small ribosomal subunit (SSU) > SSU proteome > component RPS16 (4):
- LOC100779794 (40S ribosomal protein S16)
- LOC100816874 (40S ribosomal protein S16)
- LOC100812117 (40S ribosomal protein S16)
- LOC100527911 (40S ribosomal protein S16)

Protein biosynthesis > ribosome biogenesis > small ribosomal subunit (SSU) > SSU proteome > component RPS17 (4):
Glyma.07G219500, LOC100527036, LOC100819067, LOC100785402

Protein biosynthesis > ribosome biogenesis > small ribosomal subunit (SSU) > SSU proteome > component RPS2 (5):
LOC100784649, LOC100810363, LOC100809096, LOC100820352, LOC100797105

Protein biosynthesis > ribosome biogenesis > small ribosomal subunit (SSU) > SSU proteome > component RPS18 (5):
LOC100306474 LOC100791227 LOC100499922 LOC100306646 LOC100500087

Protein biosynthesis > ribosome biogenesis > small ribosomal subunit (SSU) > SSU proteome > component RPS19 (4):
LOC100305587, LOC100499800, LOC100527647, LOC100805469

Protein biosynthesis > ribosome biogenesis > small ribosomal subunit (SSU) > SSU proteome > component RPS20 (8):
LOC100306473, LOC100499912, LOC100500017, LOC100500179, LOC100803623, LOC100813093, LOC100817306, LOC100819036

Protein biosynthesis > ribosome biogenesis > small ribosomal subunit (SSU) > SSU proteome > component RPS21 (3):
- LOC100817753 (40S ribosomal protein S21)
- LOC100780867 (40S ribosomal protein S21)
- LOC100499937 (40S ribosomal protein S21)

Protein biosynthesis > ribosome biogenesis > small ribosomal subunit (SSU) > SSU proteome > component RPS23 (6):
Glyma.11G151706, LOC100306064, LOC100500013, LOC100776345, LOC100787234, LOC100796694

Protein biosynthesis > ribosome biogenesis > small ribosomal subunit (SSU) > SSU proteome > component RPS24 (6):
- LOC100499852 (uncharacterized LOC100499852)
- LOC100802918 (40S ribosomal protein S24-2-like)
- LOC100305568 (uncharacterized LOC100305568)
- Glyma.04G211900
- LOC100499673 (uncharacterized LOC100499673)
- Glyma.17G147100

Protein biosynthesis > ribosome biogenesis > small ribosomal subunit (SSU) > SSU proteome > component RPS25 (4):
Glyma.11G115400, LOC100499810, LOC100789867, LOC548053

Protein biosynthesis > ribosome biogenesis > small ribosomal subunit (SSU) > SSU proteome > component RPS26 (6):
LOC100781822, LOC100305706, LOC100784958, LOC100808790, LOC100499862, LOC100527516

Protein biosynthesis > ribosome biogenesis > small ribosomal subunit (SSU) > SSU proteome > component RPS27 (5):
- LOC100306318 (40S ribosomal protein S27)
- LOC100499804 (uncharacterized LOC100499804)
- LOC100776354 (40S ribosomal protein S27-2)
- LOC100809054 (40S ribosomal protein S27-2)
- LOC106797809 (40S ribosomal protein S27-2)

Protein biosynthesis > ribosome biogenesis > small ribosomal subunit (SSU) > SSU proteome > component RPS27a (4):
- LOC100527579 (putative ubiquitin-40S ribosomal protein S27a)
- LOC100527854 (ubiquitin-40S ribosomal protein S27a)
- LOC100784307 (ubiquitin-40S ribosomal protein S27a)
- LOC100785758 (ubiquitin-40S ribosomal protein S27a)

Protein biosynthesis > ribosome biogenesis > small ribosomal subunit (SSU) > SSU proteome > component RPS3 (6):
LOC100799156, LOC100795045, LOC100800747, LOC100795581, LOC100499737, LOC100808705

Protein biosynthesis > ribosome biogenesis > small ribosomal subunit (SSU) > SSU proteome > component RPS28 (5):
- LOC100818200 (40S ribosomal protein S28)
- LOC100811085 (40S ribosomal protein S28)
- LOC100788626 (40S ribosomal protein S28)
- LOC100306357 (40S ribosomal protein S28)
- LOC100790570 (40S ribosomal protein S28)

Protein biosynthesis > ribosome biogenesis > small ribosomal subunit (SSU) > SSU proteome > component RPS29 (4):
- LOC100775561 (40S ribosomal protein S29)
- Glyma.11G001432
- LOC100817876 (40S ribosomal protein S29)
- LOC100305476 (40S ribosomal protein S29)

Protein biosynthesis > ribosome biogenesis > small ribosomal subunit (SSU) > SSU proteome > component RPS30 (4):
Glyma.11G032800 Glyma.17G142060 LOC100306279 LOC100803850

Protein biosynthesis > ribosome biogenesis > small ribosomal subunit (SSU) > SSU proteome > associated component RACK1 (3):
LOC100819000 LOC100778205 LOC547868

Protein biosynthesis > ribosome biogenesis > small ribosomal subunit (SSU) > SSU proteome > component RPS3a (5):
- Glyma.06G113700
- LOC100805519 (40S ribosomal protein S3a-like)
- LOC100808747 (40S ribosomal protein S3a-like)
- LOC100813273 (40S ribosomal protein S3a)
- LOC100818730 (40S ribosomal protein S3a)

Protein biosynthesis > ribosome biogenesis > small ribosomal subunit (SSU) > SSU proteome > component RPS4 (6):
LOC100500000, LOC100795220, LOC100801792, LOC100811336, LOC100812132, LOC547645

Protein biosynthesis > ribosome biogenesis > small ribosomal subunit (SSU) > SSU proteome > component RPS5 (4):
LOC100803239, LOC100815850, LOC100305898, LOC100499758

Protein biosynthesis > ribosome biogenesis > small ribosomal subunit (SSU) > SSU proteome > component RPS6 (7):
- LOC100786559 (40S ribosomal protein S6)
- LOC100792949 (40S ribosomal protein S6)
- LOC100800507 (40S ribosomal protein S6)
- LOC100801194 (40S ribosomal protein S6-like)
- LOC100804076 (40S ribosomal protein S6)
- LOC100819697 (40S ribosomal protein S6)
- RPS6 (ribosomal protein S6)

Protein biosynthesis > ribosome biogenesis > small ribosomal subunit (SSU) > SSU proteome > component RPS7 (6):
LOC100305484 LOC100499757 LOC100499772 LOC100500684 LOC100527642 LOC100527680

Protein biosynthesis > ribosome biogenesis > small ribosomal subunit (SSU) > SSU proteome > component RPS8 (6):
LOC100500112, LOC100794937, LOC100813170, LOC100527325, LOC100803006, LOC100527664
